A KEGG organism pathway
Organism: Pseudomonas cucumis (Prokaryotes > Bacteria > other Gammaproteobacteria > Pseudomonas)
The steps and any description are KEGG's general ones. This genome's genes are matched to them by orthology.
Only part of this genome's gene assignments is listed here.

Reaction sequence 1:
1) Acetyl-[acyl-carrier protein] + Malonyl-[acyl-carrier protein] => Acetoacetyl-[acp]. Acetyl-[acyl-carrier protein] + Malonyl-[acyl-carrier protein] <=> Acetoacetyl-[acp] + CO2 + Acyl-carrier protein (R04355, EC 2.3.1.179, 2.3.1.41). Catalysed by 3-oxoacyl-[acyl-carrier-protein] synthase I: PSH97_01980, fabB (PSH97_07505); 3-oxoacyl-[acyl-carrier-protein] synthase II: PSH97_01965, fabF (PSH97_20085), fabF (PSH97_20625).
2) Acetoacetyl-[acp] <=> (3R)-3-Hydroxybutanoyl-[acyl-carrier protein]. (3R)-3-Hydroxybutanoyl-[acyl-carrier protein] + NADP+ <=> Acetoacetyl-[acp] + NADPH + H+ (R04533, EC 1.1.1.100). Catalysed by 3-oxoacyl-[acyl-carrier protein] reductase: PSH97_01100, fabG (PSH97_01970), PSH97_03125, PSH97_09105, PSH97_16105, fabG (PSH97_20635), PSH97_22095.
3) (3R)-3-Hydroxybutanoyl-[acyl-carrier protein] <=> But-2-enoyl-[acyl-carrier protein]. (3R)-3-Hydroxybutanoyl-[acyl-carrier protein] <=> But-2-enoyl-[acyl-carrier protein] + H2O (R04428, EC 4.2.1.59). Catalysed by 3-hydroxyacyl-[acyl-carrier protein] dehydratase / trans-2-decenoyl-[acyl-carrier protein] isomerase: fabA (PSH97_07510); 3-hydroxyacyl-[acyl-carrier-protein] dehydratase: fabZ (PSH97_05355).
4) But-2-enoyl-[acyl-carrier protein] <=> Butyryl-[acp]. Butyryl-[acp] + NAD+ <=> But-2-enoyl-[acyl-carrier protein] + NADH + H+ (R04429, EC 1.3.1.9). Catalysed by enoyl-[acyl-carrier protein] reductase I: fabI (PSH97_12705); enoyl-[acyl-carrier protein] reductase / trans-2-enoyl-CoA reductase (NAD+): PSH97_11515. Alternatively: Butyryl-[acp] + NADP+ <=> But-2-enoyl-[acyl-carrier protein] + NADPH + H+ (R04430, EC 1.3.1.10). Catalysed by enoyl-[acyl-carrier protein] reductase I: fabI.
5) Butyryl-[acp] + Malonyl-[acyl-carrier protein] => 3-Oxohexanoyl-[acp]. Butyryl-[acp] + Malonyl-[acyl-carrier protein] <=> 3-Oxohexanoyl-[acp] + CO2 + Acyl-carrier protein (R04952, EC 2.3.1.179, 2.3.1.41). Catalysed by 3-oxoacyl-[acyl-carrier-protein] synthase I: PSH97_01980, fabB; 3-oxoacyl-[acyl-carrier-protein] synthase II: PSH97_01965, fabF.
6) 3-Oxohexanoyl-[acp] <=> (3R)-3-Hydroxyhexanoyl-[acyl-carrier protein]. (3R)-3-Hydroxyhexanoyl-[acyl-carrier protein] + NADP+ <=> 3-Oxohexanoyl-[acp] + NADPH + H+ (R04953, EC 1.1.1.100). Catalysed by 3-oxoacyl-[acyl-carrier protein] reductase: PSH97_01100, fabG, PSH97_03125, PSH97_09105, PSH97_16105, PSH97_22095.
7) (3R)-3-Hydroxyhexanoyl-[acyl-carrier protein] <=> trans-Hex-2-enoyl-[acp]. (3R)-3-Hydroxyhexanoyl-[acyl-carrier protein] <=> trans-Hex-2-enoyl-[acp] + H2O (R04954, EC 4.2.1.59). Catalysed by 3-hydroxyacyl-[acyl-carrier protein] dehydratase / trans-2-decenoyl-[acyl-carrier protein] isomerase: fabA; 3-hydroxyacyl-[acyl-carrier-protein] dehydratase: fabZ.
8) trans-Hex-2-enoyl-[acp] <=> Hexanoyl-[acp]. Hexanoyl-[acp] + NAD+ <=> trans-Hex-2-enoyl-[acp] + NADH + H+ (R04955, EC 1.3.1.9). Catalysed by enoyl-[acyl-carrier protein] reductase I: fabI; enoyl-[acyl-carrier protein] reductase / trans-2-enoyl-CoA reductase (NAD+): PSH97_11515. Alternatively: Hexanoyl-[acp] + NADP+ <=> trans-Hex-2-enoyl-[acp] + NADPH + H+ (R04956, EC 1.3.1.10). Catalysed by enoyl-[acyl-carrier protein] reductase I: fabI.
9) Hexanoyl-[acp] + Malonyl-[acyl-carrier protein] => 3-Oxooctanoyl-[acp]. Hexanoyl-[acp] + Malonyl-[acyl-carrier protein] <=> 3-Oxooctanoyl-[acp] + CO2 + Acyl-carrier protein (R04957, EC 2.3.1.179, 2.3.1.41). Catalysed by 3-oxoacyl-[acyl-carrier-protein] synthase I: PSH97_01980, fabB; 3-oxoacyl-[acyl-carrier-protein] synthase II: PSH97_01965, fabF.
10) 3-Oxooctanoyl-[acp] <=> (3R)-3-Hydroxyoctanoyl-[acyl-carrier protein]. (3R)-3-Hydroxyoctanoyl-[acyl-carrier protein] + NADP+ <=> 3-Oxooctanoyl-[acp] + NADPH + H+ (R04536, EC 1.1.1.100). Catalysed by 3-oxoacyl-[acyl-carrier protein] reductase: PSH97_01100, fabG, PSH97_03125, PSH97_09105, PSH97_16105, PSH97_22095.
11) (3R)-3-Hydroxyoctanoyl-[acyl-carrier protein] <=> trans-Oct-2-enoyl-[acp]. (3R)-3-Hydroxyoctanoyl-[acyl-carrier protein] <=> trans-Oct-2-enoyl-[acp] + H2O (R04537, EC 4.2.1.59). Catalysed by 3-hydroxyacyl-[acyl-carrier protein] dehydratase / trans-2-decenoyl-[acyl-carrier protein] isomerase: fabA; 3-hydroxyacyl-[acyl-carrier-protein] dehydratase: fabZ.
12) trans-Oct-2-enoyl-[acp] <=> Octanoyl-[acp]. Octanoyl-[acp] + NAD+ <=> trans-Oct-2-enoyl-[acp] + NADH + H+ (R04958, EC 1.3.1.9). Catalysed by enoyl-[acyl-carrier protein] reductase I: fabI; enoyl-[acyl-carrier protein] reductase / trans-2-enoyl-CoA reductase (NAD+): PSH97_11515. Alternatively: Octanoyl-[acp] + NADP+ <=> trans-Oct-2-enoyl-[acp] + NADPH + H+ (R04959, EC 1.3.1.10). Catalysed by enoyl-[acyl-carrier protein] reductase I: fabI.
13) Octanoyl-[acp] + Malonyl-[acyl-carrier protein] => 3-Oxodecanoyl-[acp]. Octanoyl-[acp] + Malonyl-[acyl-carrier protein] <=> 3-Oxodecanoyl-[acp] + CO2 + Acyl-carrier protein (R04960, EC 2.3.1.179, 2.3.1.41). Catalysed by 3-oxoacyl-[acyl-carrier-protein] synthase I: PSH97_01980, fabB; 3-oxoacyl-[acyl-carrier-protein] synthase II: PSH97_01965, fabF.
14) 3-Oxodecanoyl-[acp] <=> (3R)-3-Hydroxydecanoyl-[acyl-carrier protein]. (3R)-3-Hydroxydecanoyl-[acyl-carrier protein] + NADP+ <=> 3-Oxodecanoyl-[acp] + NADPH (R04534, EC 1.1.1.100). Catalysed by 3-oxoacyl-[acyl-carrier protein] reductase: PSH97_01100, fabG, PSH97_03125, PSH97_09105, PSH97_16105, PSH97_22095.
15) (3R)-3-Hydroxydecanoyl-[acyl-carrier protein] <=> trans-Dec-2-enoyl-[acp]. (3R)-3-Hydroxydecanoyl-[acyl-carrier protein] <=> trans-Dec-2-enoyl-[acp] + H2O (R04535, EC 4.2.1.59). Catalysed by 3-hydroxyacyl-[acyl-carrier protein] dehydratase / trans-2-decenoyl-[acyl-carrier protein] isomerase: fabA; 3-hydroxyacyl-[acyl-carrier-protein] dehydratase: fabZ.
16) trans-Dec-2-enoyl-[acp] <=> Decanoyl-[acp]. Decanoyl-[acp] + NAD+ <=> trans-Dec-2-enoyl-[acp] + NADH + H+ (R04961, EC 1.3.1.9). Catalysed by enoyl-[acyl-carrier protein] reductase I: fabI; enoyl-[acyl-carrier protein] reductase / trans-2-enoyl-CoA reductase (NAD+): PSH97_11515. Alternatively: Decanoyl-[acp] + NADP+ <=> trans-Dec-2-enoyl-[acp] + NADPH + H+ (R04962, EC 1.3.1.10). Catalysed by enoyl-[acyl-carrier protein] reductase I: fabI.
17) Decanoyl-[acp] + Malonyl-[acyl-carrier protein] => 3-Oxododecanoyl-[acp]. Decanoyl-[acp] + Malonyl-[acyl-carrier protein] <=> 3-Oxododecanoyl-[acp] + CO2 + Acyl-carrier protein (R04963, EC 2.3.1.179, 2.3.1.41). Catalysed by 3-oxoacyl-[acyl-carrier-protein] synthase I: PSH97_01980, fabB; 3-oxoacyl-[acyl-carrier-protein] synthase II: PSH97_01965, fabF.
18) 3-Oxododecanoyl-[acp] <=> (3R)-3-Hydroxydodecanoyl-[acyl-carrier protein]. (3R)-3-Hydroxydodecanoyl-[acyl-carrier protein] + NADP+ <=> 3-Oxododecanoyl-[acp] + NADPH + H+ (R04964, EC 1.1.1.100). Catalysed by 3-oxoacyl-[acyl-carrier protein] reductase: PSH97_01100, fabG, PSH97_03125, PSH97_09105, PSH97_16105, PSH97_22095.
19) (3R)-3-Hydroxydodecanoyl-[acyl-carrier protein] <=> trans-Dodec-2-enoyl-[acp]. (3R)-3-Hydroxydodecanoyl-[acyl-carrier protein] <=> trans-Dodec-2-enoyl-[acp] + H2O (R04965, EC 4.2.1.59). Catalysed by 3-hydroxyacyl-[acyl-carrier protein] dehydratase / trans-2-decenoyl-[acyl-carrier protein] isomerase: fabA; 3-hydroxyacyl-[acyl-carrier-protein] dehydratase: fabZ.
20) trans-Dodec-2-enoyl-[acp] <=> Dodecanoyl-[acyl-carrier protein]. Dodecanoyl-[acyl-carrier protein] + NAD+ <=> trans-Dodec-2-enoyl-[acp] + NADH + H+ (R04724, EC 1.3.1.9). Catalysed by enoyl-[acyl-carrier protein] reductase I: fabI; enoyl-[acyl-carrier protein] reductase / trans-2-enoyl-CoA reductase (NAD+): PSH97_11515. Alternatively: Dodecanoyl-[acyl-carrier protein] + NADP+ <=> trans-Dodec-2-enoyl-[acp] + NADPH + H+ (R04725, EC 1.3.1.10). Catalysed by enoyl-[acyl-carrier protein] reductase I: fabI.
21) Dodecanoyl-[acyl-carrier protein] + Malonyl-[acyl-carrier protein] => 3-Oxotetradecanoyl-[acp]. Dodecanoyl-[acyl-carrier protein] + Malonyl-[acyl-carrier protein] <=> 3-Oxotetradecanoyl-[acp] + CO2 + Acyl-carrier protein (R04726, EC 2.3.1.179, 2.3.1.41). Catalysed by 3-oxoacyl-[acyl-carrier-protein] synthase I: PSH97_01980, fabB; 3-oxoacyl-[acyl-carrier-protein] synthase II: PSH97_01965, fabF.
22) 3-Oxotetradecanoyl-[acp] <=> (3R)-3-Hydroxytetradecanoyl-[acyl-carrier protein]. (3R)-3-Hydroxytetradecanoyl-[acyl-carrier protein] + NADP+ <=> 3-Oxotetradecanoyl-[acp] + NADPH + H+ (R04566, EC 1.1.1.100). Catalysed by 3-oxoacyl-[acyl-carrier protein] reductase: PSH97_01100, fabG, PSH97_03125, PSH97_09105, PSH97_16105, PSH97_22095.
23) (3R)-3-Hydroxytetradecanoyl-[acyl-carrier protein] <=> trans-Tetradec-2-enoyl-[acp]. (3R)-3-Hydroxytetradecanoyl-[acyl-carrier protein] <=> trans-Tetradec-2-enoyl-[acp] + H2O (R04568, EC 4.2.1.59). Catalysed by 3-hydroxyacyl-[acyl-carrier protein] dehydratase / trans-2-decenoyl-[acyl-carrier protein] isomerase: fabA; 3-hydroxyacyl-[acyl-carrier-protein] dehydratase: fabZ.
24) trans-Tetradec-2-enoyl-[acp] <=> Tetradecanoyl-[acp]. Tetradecanoyl-[acp] + NAD+ <=> trans-Tetradec-2-enoyl-[acp] + NADH + H+ (R04966, EC 1.3.1.9). Catalysed by enoyl-[acyl-carrier protein] reductase I: fabI; enoyl-[acyl-carrier protein] reductase / trans-2-enoyl-CoA reductase (NAD+): PSH97_11515. Alternatively: Tetradecanoyl-[acp] + NADP+ <=> trans-Tetradec-2-enoyl-[acp] + NADPH + H+ (R04967, EC 1.3.1.10). Catalysed by enoyl-[acyl-carrier protein] reductase I: fabI.
25) Tetradecanoyl-[acp] + Malonyl-[acyl-carrier protein] => 3-Oxohexadecanoyl-[acp]. Tetradecanoyl-[acp] + Malonyl-[acyl-carrier protein] <=> 3-Oxohexadecanoyl-[acp] + CO2 + Acyl-carrier protein (R04968, EC 2.3.1.179, 2.3.1.41). Catalysed by 3-oxoacyl-[acyl-carrier-protein] synthase I: PSH97_01980, fabB; 3-oxoacyl-[acyl-carrier-protein] synthase II: PSH97_01965, fabF.
26) 3-Oxohexadecanoyl-[acp] <=> (3R)-3-Hydroxypalmitoyl-[acyl-carrier protein]. (3R)-3-Hydroxypalmitoyl-[acyl-carrier protein] + NADP+ <=> 3-Oxohexadecanoyl-[acp] + NADPH + H+ (R04543, EC 1.1.1.100). Catalysed by 3-oxoacyl-[acyl-carrier protein] reductase: PSH97_01100, fabG, PSH97_03125, PSH97_09105, PSH97_16105, PSH97_22095.
27) (3R)-3-Hydroxypalmitoyl-[acyl-carrier protein] <=> trans-Hexadec-2-enoyl-[acp]. (3R)-3-Hydroxypalmitoyl-[acyl-carrier protein] <=> trans-Hexadec-2-enoyl-[acp] + H2O (R04544, EC 4.2.1.59). Catalysed by 3-hydroxyacyl-[acyl-carrier protein] dehydratase / trans-2-decenoyl-[acyl-carrier protein] isomerase: fabA; 3-hydroxyacyl-[acyl-carrier-protein] dehydratase: fabZ.
28) trans-Hexadec-2-enoyl-[acp] <=> Hexadecanoyl-[acp]. Hexadecanoyl-[acp] + NAD+ <=> trans-Hexadec-2-enoyl-[acp] + NADH + H+ (R04969, EC 1.3.1.9). Catalysed by enoyl-[acyl-carrier protein] reductase I: fabI; enoyl-[acyl-carrier protein] reductase / trans-2-enoyl-CoA reductase (NAD+): PSH97_11515. Alternatively: Hexadecanoyl-[acp] + NADP+ <=> trans-Hexadec-2-enoyl-[acp] + NADPH + H+ (R04970, EC 1.3.1.10). Catalysed by enoyl-[acyl-carrier protein] reductase I: fabI.

Reaction sequence 2 (genes listed for only part of it):
1) Acetyl-CoA <=> Malonyl-CoA. ATP + Acetyl-CoA + HCO3- <=> ADP + Orthophosphate + Malonyl-CoA (R00742, EC 6.4.1.2). Catalysed by acetyl-CoA carboxylase, biotin carboxylase subunit: accC (PSH97_02965); acetyl-CoA carboxylase carboxyl transferase subunit alpha: PSH97_05380; acetyl-CoA carboxylase carboxyl transferase subunit beta: accD (PSH97_09985); acetyl-CoA carboxylase biotin carboxyl carrier protein: accB (PSH97_02970).
2) Malonyl-CoA => Malonyl-[acyl-carrier protein]. Malonyl-CoA + Acyl-carrier protein <=> CoA + Malonyl-[acyl-carrier protein] (R01626, EC 2.3.1.39). Catalysed by [acyl-carrier-protein] S-malonyltransferase: fabD (PSH97_20640).
3) From the substrate of step 1: Acetyl-CoA => Acetyl-[acyl-carrier protein]. Reaction R01624.
4) Acetyl-[acyl-carrier protein] + Malonyl-[acyl-carrier protein] => Acetoacetyl-[acp]. Reaction R04355 (PSH97_01980, fabB, PSH97_01965, fabF), as in step 1 of reaction sequence 1.
- Alternative to steps 3-4: Acetyl-CoA + Malonyl-[acyl-carrier protein] => Acetoacetyl-[acp]. Acetyl-CoA + Malonyl-[acyl-carrier protein] <=> Acetoacetyl-[acp] + CoA + CO2 (R10707, EC 2.3.1.180). Catalysed by 3-oxoacyl-[acyl-carrier-protein] synthase III: PSH97_07875.

Further reactions:
- Hexadecanoic acid => Palmitoyl-CoA. ATP + Hexadecanoic acid + CoA <=> AMP + Palmitoyl-CoA + Diphosphate (R01280, EC 6.2.1.3). Catalysed by long-chain-fatty-acid---CoA ligase: PSH97_07545, PSH97_13320, fadD1 (PSH97_21205), fadD2 (PSH97_21210).
- Acyl-[acyl-carrier protein] + Malonyl-[acyl-carrier protein] => 3-Oxoacyl-[acyl-carrier protein]. Acyl-[acyl-carrier protein] + Malonyl-[acyl-carrier protein] <=> 3-Oxoacyl-[acyl-carrier protein] + CO2 + Acyl-carrier protein (R02768, EC 2.3.1.179, 2.3.1.41). Catalysed by 3-oxoacyl-[acyl-carrier-protein] synthase I: PSH97_01980, fabB; 3-oxoacyl-[acyl-carrier-protein] synthase II: PSH97_01965, fabF.
- 3-Oxoacyl-[acyl-carrier protein] <=> (3R)-3-Hydroxyacyl-[acyl-carrier protein]. (3R)-3-Hydroxyacyl-[acyl-carrier protein] + NADP+ <=> 3-Oxoacyl-[acyl-carrier protein] + NADPH + H+ (R02767, EC 1.1.1.100). Catalysed by 3-oxoacyl-[acyl-carrier protein] reductase: PSH97_01100, fabG, PSH97_03125, PSH97_09105, PSH97_16105, PSH97_22095.
- (3R)-3-Hydroxyacyl-[acyl-carrier protein] <=> trans-2,3-Dehydroacyl-[acyl-carrier protein]. (3R)-3-Hydroxyacyl-[acyl-carrier protein] <=> trans-2,3-Dehydroacyl-[acyl-carrier protein] + H2O (R10208, EC 4.2.1.59). Catalysed by 3-hydroxyacyl-[acyl-carrier protein] dehydratase / trans-2-decenoyl-[acyl-carrier protein] isomerase: fabA; 3-hydroxyacyl-[acyl-carrier-protein] dehydratase: fabZ.
- trans-2,3-Dehydroacyl-[acyl-carrier protein] <=> Acyl-[acyl-carrier protein]. Acyl-[acyl-carrier protein] + NAD+ <=> trans-2,3-Dehydroacyl-[acyl-carrier protein] + NADH + H+ (R01403, EC 1.3.1.9). Catalysed by enoyl-[acyl-carrier protein] reductase I: fabI; enoyl-[acyl-carrier protein] reductase / trans-2-enoyl-CoA reductase (NAD+): PSH97_11515.
- trans-2,3-Dehydroacyl-[acyl-carrier protein] <=> Acyl-[acyl-carrier protein]. Acyl-[acyl-carrier protein] + NADP+ <=> trans-2,3-Dehydroacyl-[acyl-carrier protein] + NADPH + H+ (R01404, EC 1.3.1.10). Catalysed by enoyl-[acyl-carrier protein] reductase I: fabI.
- Hexadecanoyl-[acp] + Malonyl-[acyl-carrier protein] => 3-Oxostearoyl-[acp]. Hexadecanoyl-[acp] + Malonyl-[acyl-carrier protein] <=> 3-Oxostearoyl-[acp] + Acyl-carrier protein + CO2 (R07762, EC 2.3.1.179, 2.3.1.41). Catalysed by 3-oxoacyl-[acyl-carrier-protein] synthase I: PSH97_01980, fabB; 3-oxoacyl-[acyl-carrier-protein] synthase II: PSH97_01965, fabF.
- 3-Oxostearoyl-[acp] <=> (3R)-3-Hydroxyoctadecanoyl-[acyl-carrier protein]. 3-Oxostearoyl-[acp] + NADPH + H+ <=> (3R)-3-Hydroxyoctadecanoyl-[acyl-carrier protein] + NADP+ (R07763, EC 1.1.1.100). Catalysed by 3-oxoacyl-[acyl-carrier protein] reductase: PSH97_01100, fabG, PSH97_03125, PSH97_09105, PSH97_16105, PSH97_22095.
- (3R)-3-Hydroxyoctadecanoyl-[acyl-carrier protein] <=> (2E)-Octadecenoyl-[acp]. (3R)-3-Hydroxyoctadecanoyl-[acyl-carrier protein] <=> (2E)-Octadecenoyl-[acp] + H2O (R07764, EC 2.3.1.-, 4.2.1.-). Catalysed by 3-hydroxyacyl-[acyl-carrier-protein] dehydratase: fabZ.
- (2E)-Octadecenoyl-[acp] <=> Octadecanoyl-[acyl-carrier protein]. (2E)-Octadecenoyl-[acp] + NADH + H+ <=> Octadecanoyl-[acyl-carrier protein] + NAD+ (R07765, EC 1.3.1.9). Catalysed by enoyl-[acyl-carrier protein] reductase I: fabI.
- trans-Dec-2-enoyl-[acp] <=> cis-Dec-3-enoyl-[acp] (R07639, EC 5.3.3.14). Catalysed by 3-hydroxyacyl-[acyl-carrier protein] dehydratase / trans-2-decenoyl-[acyl-carrier protein] isomerase: fabA.
- Long-chain fatty acid => Long-chain acyl-CoA. ATP + Long-chain fatty acid + CoA <=> AMP + Diphosphate + Long-chain acyl-CoA (R00390, EC 6.2.1.3). Catalysed by long-chain-fatty-acid---CoA ligase: PSH97_07545, PSH97_13320, fadD1, fadD2.

Name of this pathway: Fatty acid biosynthesis - Pseudomonas cucumis
KEGG pathway pcuc00061
Class: Metabolism > Lipid metabolism

Modules complete in this genome:
- beta-Oxidation, acyl-CoA synthesis (M00086)
- Fatty acid biosynthesis, initiation (M00082)
- Fatty acid biosynthesis, elongation (M00083)
